Organism: Nicoletella semolina. Proteins placed by automatic annotation (unreviewed entries).

Member: molybdopterin synthase (EC 2.8.1.12). Genes: EV693_10575 (A0A4R2N9I6)
  2 [molybdopterin-synthase sulfur-carrier protein]-C-terminal-Gly-aminoethanethioate + cyclic pyranopterin phosphate + H2O = molybdopterin + 2 [molybdopterin-synthase sulfur-carrier protein]-C-terminal Gly-Gly + 2 H(+) [RHEA:26333]
Member: molybdopterin adenylyltransferase (EC 2.7.7.75). Genes: EV693_102161 (A0A4R2NBG4)
  molybdopterin + ATP + H(+) = adenylyl-molybdopterin + diphosphate [RHEA:31331]
Member: molybdopterin molybdotransferase (EC 2.10.1.1). Genes: EV693_10450 (A0A4R2NA02)
  adenylyl-molybdopterin + molybdate = Mo-molybdopterin + AMP + H(+) [RHEA:35047]
Member: GTP 3',8-cyclase (EC 4.1.99.22). Genes: moaA (EV693_10578, A0A4R2N9C5)
  GTP + AH2 + S-adenosyl-L-methionine = (8S)-3',8-cyclo-7,8-dihydroguanosine 5'-triphosphate + 5'-deoxyadenosine + L-methionine + A + H(+) [RHEA:49576]
Member: cyclic pyranopterin monophosphate synthase (EC 4.6.1.17). Genes: moaC (EV693_10577, A0A4R2N9E0)
  (8S)-3',8-cyclo-7,8-dihydroguanosine 5'-triphosphate = cyclic pyranopterin phosphate + diphosphate [RHEA:49580]
Other members. Genes: EV693_10576 (A0A4R2N9D3)

Pathway: molybdopterin biosynthesis (cofactor biosynthesis) in Nicoletella semolina.
